Organism: Monascus purpureus. Proteins placed by automatic annotation (unreviewed entries).

Sub-pathway: D-ribose 5-phosphate from beta-D-ribopyranose
Step 2 of 2: ribokinase (EC 2.7.1.15). Genes: MPDQ_007475 (A0A507R6C5)
  D-ribose + ATP = D-ribose 5-phosphate + ADP + H(+) [RHEA:13697]

Pathway: D-ribose degradation (carbohydrate metabolism) in Monascus purpureus.
